Tyrosine metabolism - Luteimonas chenhongjianii
KEGG pathway lum00350
Organism: Luteimonas chenhongjianii (Prokaryotes > Bacteria > other Gammaproteobacteria > Luteimonas)
Derived from the reference map by orthology, which does not show that the pathway is active here.
Only part of this genome's gene assignments is listed here.
Class: Metabolism > Amino acid metabolism

## Tyrosine degradation, tyrosine => homogentisate (module M00044, partly present)
(1) L-Tyrosine <=> 3-(4-Hydroxyphenyl)pyruvate. L-Tyrosine + 2-Oxoglutarate <=> 3-(4-Hydroxyphenyl)pyruvate + L-Glutamate (R00734, EC 2.6.1.1, 2.6.1.57, 2.6.1.9). Catalysed by aspartate aminotransferase: CNR27_06355; histidinol-phosphate aminotransferase: CNR27_08115; aromatic-amino-acid transaminase: CNR27_02420.
(2) 3-(4-Hydroxyphenyl)pyruvate => Homogentisate. 3-(4-Hydroxyphenyl)pyruvate + Oxygen <=> Homogentisate + CO2 (R02521, EC 1.13.11.27). Catalysed by 4-hydroxyphenylpyruvate dioxygenase: hppD (CNR27_15075).
(3) Homogentisate => 4-Maleylacetoacetate. Reaction R02519.
(4) 4-Maleylacetoacetate <=> 4-Fumarylacetoacetate (R03181, EC 5.2.1.2). Catalysed by maleylacetoacetate isomerase: maiA (CNR27_14895).
(5) 4-Fumarylacetoacetate => Acetoacetate + Fumarate. Reaction R01364.

## Further reactions
* 3-Fumarylpyruvate => Pyruvate + Fumarate. 3-Fumarylpyruvate + H2O <=> Fumarate + Pyruvate (R01085, EC 3.7.1.20). Catalysed by fumarylpyruvate hydrolase: CNR27_13895.
